S-adenosyl-L-methionine biosynthesis in Aliidiomarina haloalkalitolerans

Class: Amino-acid biosynthesis. Proteins placed by automatic annotation (unreviewed entries).

Sub-pathway: S-adenosyl-L-methionine from L-methionine
Step 1 of 1: methionine adenosyltransferase (EC 2.5.1.6). Genes: metK (CWE06_07130, A0A432VTK1)
  L-methionine + ATP + H2O = S-adenosyl-L-methionine + phosphate + diphosphate [RHEA:21080]
